Organism: Triticum aestivum
Source: MapMan bin assignment (PLAZA 5.0)

Genes assigned to this bin (6):
LOC123061848 LOC123066856 LOC123070541 LOC123078951 LOC123097916 LOC123175690

MapMan bin: Cell cycle organisation > cytokinesis > phragmoplast microtubule organization > microtubule-associated protein (MAP65-3)
Identifier: 13.4.3.5
Parent bin: Cell cycle organisation > cytokinesis > phragmoplast microtubule organization
